Organism: Boechera stricta
Source: BstrictaCyc enzyme list, placed on PMN pathways by enzyme name (computationally predicted pathway/genome database)

Steps:
1. (7,8-dihydropterin-6-yl)methyl diphosphate + 4-aminobenzoate => 7,8-dihydropteroate + diphosphate (EC 2.5.1.15)
   enzyme: dihydropteroate synthase, encoded by Bostr.7867s0849, Bostr.18351s0382, Bostr.10273s0453
2. L-glutamate + 7,8-dihydropteroate + ATP => H+ + 7,8-dihydrofolate monoglutamate + phosphate + ADP (EC 6.3.2.12)
   enzyme: dihydrofolate synthetase, encoded by Bostr.7200s0160, Bostr.7200s0158, Bostr.7200s0164
3. a 7,8-dihydrofolate + NADPH + H+ => a tetrahydrofolate + NADP+ (EC 1.5.1.3)
   enzyme: dihydrofolate reductase, encoded by Bostr.7867s0246, Bostr.18351s0100, Bostr.7867s1317, Bostr.5022s0076, Bostr.0568s0248

Genes (11): Bostr.7867s0849, Bostr.18351s0382, Bostr.10273s0453, Bostr.7200s0160, Bostr.7200s0158, Bostr.7200s0164, Bostr.7867s0246, Bostr.18351s0100, Bostr.7867s1317, Bostr.5022s0076, Bostr.0568s0248

This is the pathway tetrahydrofolate biosynthesis I

Identifier: PWY-6614
Synonyms: folic acid biosynthesis I; folate biosynthesis I; THF biosynthesis I
Pathway class: Folate Biosynthesis
Linked pathways: 5,6,7,8-tetrahydrofolate -> folate polyglutamylation; (7,8-dihydropterin-6-yl)methyl diphosphate -> 6-hydroxymethyl-dihydropterin diphosphate biosynthesis I; 4-aminobenzoate -> 4-aminobenzoate biosynthesis; a tetrahydrofolate -> folate polyglutamylation
Evidence in the reference record: experimental

Summary (from the reference record of this pathway):
General Background Tetrahydrofolate (vitamin B9) and its derivatives, commonly termed folates, are essential cofactors that facilitate the transfer of one-carbon units from donor molecules into important biosynthetic pathways leading to methionine, purine, and pyrimidine biosynthesis. Folates also mediate the interconversion of serine and glycine, play a role in histidine catabolism [PMID 11001804], and in plants are also involved in photorespiration, amino acid metabolism and chloroplastic protein biosynthesis [PMID 11960743] [PMID 12644692]. Folates are abundant in green leaves, and folic acid was initially isolated from a large amount (four tons) of spinach leaves. The name folate is derived from the Latin folium (leaf) [PMID 3067148]. Folates are modified by the addition of glutamate moieties conjugated one to another via a series of γ-glutamyl links to form an oligo-γ-glutamyl tail. The polyglutamylated forms are usually preferred by the enzymes that use folates since the turnover rate of those compounds is markedly increased [PMID 9190084]. In addition, in eukaryotic cells the glutamylated forms of folate facilitate the retention of the vitamin within the cell and its subcellular compartments [PMID 1916088]. The product of this pathway, tetrahydropteroyl mono-L-glutamate (tetrahydropteroylmonoglutamate, H4PteGlu1, THF), is merely the parent structure of this large family of coenzymes. Members of the family differ in the oxidation state of the pteridine ring, the character of the one-carbon substituent at the N5 and N10 positions (see folate transformations I), and the number of conjugated glutamate residues (see folate polyglutamylation). About This Pathway This pathway for the de novo biosynthesis of folates is found in bacteria, fungi, and plants. Folates are tripartite molecules and are made up of a pterin, 4-aminobenzoate and L-glutamate moieties. The first two are synthesized from GTP and chorismate, respectively (see pathway 6-hydroxymethyl-dihydropterin diphosphate biosynthesis I for the biosynthesis of the former). The consecutive action of the FolK, FolP, FolC, and FolA enzymes finally produces the final product, tetrahydropteroyl mono-L-glutamate [PMID 12039964]. In plants the pterin moiety is formed from GTP in the cytosol, which couples to pABA (synthesized in plastids) in mitochondria followed by subsequent glutamylation and reduction steps which may take place in cytosol, mitochondria and plastids [PMID 11960743, 11752472]. The recent discovery that folylpolyglutamate synthases are present in cytosol, mitochondria and plastids with each of them encoded by a different gene in Arabidopsis thaliana [PMID 11752472] points to the fact that at least parts of the pathway can be carried out independently in those compartments. In addition to the de novo pathway, many organisms also possess salvage pathways that are used to re-synthesize tetrahydrofolate from breakdown products of folates in the cell, such as 5 or 10-formyl-tetrahydrofolate. About Folates In Animals While plants and many microorganisms can synthesize folate coenzymes by the de novo synthesis pathway, vertebrates are absolutely dependent on nutritional sources, making folate a vitamin. Food folates exist mainly as N5-methyl-tetrahydropteroyl mono-L-glutamate (5-methyl-H4PteGlun) and 10-formyl-tetrahydrofolate mono-L-glutamate (formyl-H4PteGlun) [PMID 405403]. Polyglutamyl folates are hydrolyzed to folylmonoglutamates by γ-glutamyl hydrolase, and metabolized within the enterocyte into 5-methyl-H4PteGlu1. This monoglutamyl folate coenzyme is the plasma form of the vitamin [PMID 13906633, 2736319], and is transported to peripheral tissues where it is demethylated by the vitamin B12-dependent folylpolyglutamate γ-glutamyl hydrolase to monoglutamyl tetrahydrofolate (H4PteGlu1). Insufficient supply of the vitamin in vertebrates leads to anemia in adults, and has been shown to cause neural tube malformation in human embryos [PMID 11744531]. In addition, folate defficiency has been linked to a number of other birth defects, several types of cancer, dementia, affective disorders, Down's syndrom, and serious conditions affecting pregnancy outcome (for a review, see [PMID 11001804]).
